A KEGG organism pathway
Organism: Marvinbryantia formatexigens (Prokaryotes > Bacteria > Clostridia > Marvinbryantia)
Genes are placed on KEGG's reference pathway by orthology. The organism may not use every step.
Only part of this genome's gene assignments is listed here.

[Reactions]
* Nitrogen => Ammonia. 16 ATP + Nitrogen + 8 Reduced ferredoxin + 8 H+ + 16 H2O <=> 16 Orthophosphate + 16 ADP + 8 Oxidized ferredoxin + 2 Ammonia + Hydrogen (R05185, EC 1.18.6.1). Catalysed by nitrogenase iron protein NifH: nifH (NQ534_08100).
* Nitrite => Ammonia. Ammonia + 2 H2O + 6 Oxidized ferredoxin <=> Nitrite + 6 Reduced ferredoxin + 6 H+ (R00790, EC 1.7.7.1). Catalysed by ferredoxin-nitrite reductase: NQ534_06440.
* Carbamoyl phosphate => Carbamate. ATP + Carbamate <=> ADP + Carbamoyl phosphate (R01395, EC 2.7.2.2). Catalysed by carbamate kinase: NQ534_00150.
* Ammonia => L-Glutamine. ATP + L-Glutamate + Ammonia <=> ADP + Orthophosphate + L-Glutamine (R00253, EC 6.3.1.2). Catalysed by glutamine synthetase: NQ534_08205, NQ534_09395, glnA (NQ534_16130).
* L-Glutamine => L-Glutamate. 2 L-Glutamate + 2 Oxidized ferredoxin <=> L-Glutamine + 2-Oxoglutarate + 2 Reduced ferredoxin + 2 H+ (R00021, EC 1.4.7.1). Catalysed by glutamate synthase (ferredoxin): gltB (NQ534_15145).
* L-Glutamate <=> Ammonia. L-Glutamate + NADP+ + H2O <=> 2-Oxoglutarate + Ammonia + NADPH + H+ (R00248, EC 1.4.1.13, 1.4.1.4). Catalysed by glutamate dehydrogenase (NADP+): gdhA (NQ534_20950); glutamate synthase (NADPH) small chain: NQ534_06295, NQ534_15150, gltA (NQ534_19460).
* L-Glutamine => L-Glutamate. 2 L-Glutamate + NADP+ <=> L-Glutamine + 2-Oxoglutarate + NADPH + H+ (R00114, EC 1.4.1.13). Catalysed by glutamate synthase (NADPH) small chain: NQ534_06295, NQ534_15150, gltA.
* CO2 => HCO3-. HCO3- + H+ <=> CO2 + H2O (R10092, EC 4.2.1.1). Catalysed by carbonic anhydrase: NQ534_02680.

The pathway described above: Nitrogen metabolism - Marvinbryantia formatexigens
KEGG pathway mfor00910
Class: Metabolism > Energy metabolism
